# Histidine metabolism - Tachysurus fulvidraco (yellow catfish)
KEGG pathway tfd00340
Organism: Tachysurus fulvidraco (yellow catfish) (Eukaryotes > Animals > Fishes > Siluriformes)
Derived from the reference map by orthology, which does not show that the pathway is active here.
Class: Metabolism > Amino acid metabolism

[Histidine degradation, histidine => N-formiminoglutamate => glutamate (module M00045, complete in this genome)]
1) L-Histidine => Urocanate. L-Histidine <=> Urocanate + Ammonia (R01168, EC 4.3.1.3). Catalysed by histidine ammonia-lyase: 113645554, hal (113653888).
2) Urocanate => 4-Imidazolone-5-propanoate. 4-Imidazolone-5-propanoate <=> Urocanate + H2O (R02914, EC 4.2.1.49). Catalysed by urocanate hydratase: uroc1 (113640730).
3) 4-Imidazolone-5-propanoate => N-Formimino-L-glutamate. 4-Imidazolone-5-propanoate + H2O <=> N-Formimino-L-glutamate (R02288, EC 3.5.2.7). Catalysed by imidazolonepropionase: amdhd1 (113657472).
4) N-Formimino-L-glutamate => N-Formyl-L-glutamate. Reaction R02286. No gene is listed for this step.
5) N-Formyl-L-glutamate => L-Glutamate. Reaction R00525. No gene is listed for this step.
  Alternative to steps 4-5: N-Formimino-L-glutamate <=> L-Glutamate. 5-Formiminotetrahydrofolate + L-Glutamate <=> Tetrahydrofolate + N-Formimino-L-glutamate (R02287, EC 2.1.2.5). Catalysed by glutamate formiminotransferase / formiminotetrahydrofolate cyclodeaminase: ftcd (113651877).

[Further reactions]
  Imidazole-4-acetaldehyde => Imidazole-4-acetate. Imidazole-4-acetaldehyde + NAD+ + H2O <=> Imidazole-4-acetate + NADH + H+ (R04065, EC 1.2.1.3). Catalysed by aldehyde dehydrogenase (NAD+): 113642332, aldh16a1 (113654118), 113661223, aldh3a2a (113661224), aldh3a2b (113662455); aldehyde dehydrogenase family 9 member A1: aldh9a1b (113649154), aldh9a1a.1 (113655774); aldehyde dehydrogenase family 7 member A1: aldh7a1 (113660306).
  N-Formyl-L-aspartate => L-Aspartate. N-Formyl-L-aspartate + H2O <=> Formate + L-Aspartate (R00526, EC 3.5.1.15). Catalysed by aspartoacylase: aspa (113663349).
  Carnosine => L-Histidine. Carnosine + H2O <=> beta-Alanine + L-Histidine (R01166, EC 3.4.13.18). Catalysed by cytosolic nonspecific dipeptidase: cndp2 (113661599).
  L-Histidine => Histamine. L-Histidine <=> Histamine + CO2 (R01167, EC 4.1.1.22). Catalysed by histidine decarboxylase: hdc (113638761).
  Histamine => Imidazole-4-acetaldehyde. Histamine + Oxygen + H2O <=> Imidazole-4-acetaldehyde + Ammonia + Hydrogen peroxide (R02150, EC 1.4.3.22). Catalysed by diamine oxidase: aoc1 (113644436).
  Histamine => N-Methylhistamine. S-Adenosyl-L-methionine + Histamine <=> S-Adenosyl-L-homocysteine + N-Methylhistamine (R02155, EC 2.1.1.8). Catalysed by histamine N-methyltransferase: 113650196, 113653116.
  N-Methylhistamine => Methylimidazole acetaldehyde. N-Methylhistamine + H2O + Oxygen <=> Methylimidazole acetaldehyde + Ammonia + Hydrogen peroxide (R04674, EC 1.4.3.22, 1.4.3.4). Catalysed by monoamine oxidase: si:ch211-127i16.2 (113640828), maoa (113654495); diamine oxidase: aoc1.
  Methylimidazole acetaldehyde => Methylimidazoleacetic acid. Methylimidazole acetaldehyde + NAD+ + H2O <=> Methylimidazoleacetic acid + NADH + H+ (R04996, EC 1.2.1.5). Catalysed by aldehyde dehydrogenase (NAD(P)+): aldh3b1 (113659208).
  Carnosine => beta-Alanyl-N(pi)-methyl-L-histidine. S-Adenosyl-L-methionine + Carnosine <=> S-Adenosyl-L-homocysteine + beta-Alanyl-N(pi)-methyl-L-histidine (R02144, EC 2.1.1.22). Catalysed by carnosine N-methyltransferase: carnmt1 (113639039).

[Modules complete in this genome]
  Histidine degradation, histidine => N-formiminoglutamate => glutamate (M00045)
